Organism: Acer truncatum
Source: MapMan bin assignment (PLAZA 5.0)

Genes assigned to this bin (2):
- Atru.chr2.1564
- Atru.chr3.2915

MapMan bin: Cell wall organisation > cutin and suberin > cuticular lipid formation > alkane-forming pathway > CER1-CER3 alkane-forming complex > electron supply module > NADH:cytochrome-b5 reductase (CBR)
Identifier: 21.9.1.7.1.3.1
Parent bin: Cell wall organisation > cutin and suberin > cuticular lipid formation > alkane-forming pathway > CER1-CER3 alkane-forming complex > electron supply module
